A6JGZ7
Organism: Rattus norvegicus (translated from human by orthology)
Identifier: A6JGZ7

Regulation collected from pathway and interaction resources:
1. Ppp2ca (Serine/threonine-protein phosphatase 2A catalytic subunit alpha isoform) acts on A6JGZ7 [DEPOD, HINT, IntAct, Lit-BM-17, Wang; PMID 10866685, 18782753, 26496610, 27880917, 28330616, 32315618, 33961781, 35271311, 7592815, 20220139, 26811472, 8703017]
2. Ppp2cal1 acts on A6JGZ7 [DEPOD, HINT, IntAct, Lit-BM-17, Wang; PMID 10866685, 18782753, 26496610, 27880917, 28330616, 32315618, 33961781, 35271311, 7592815, 20220139, 26811472, 8703017]
3. A0A0G2K100 activates A6JGZ7 [BioGRID, HINT, HPRD, PhosphoPoint, PhosphoSite, RLIMS-P, SIGNOR, iPTMnet, phosphoELM; PMID 10866685, 15229216, 18957415]
4. Ppp2cb (Serine/threonine-protein phosphatase 2A catalytic subunit beta isoform) acts on A6JGZ7 [DEPOD, HINT, Wang; PMID 10866685, 27880917, 33961781]
5. Prkca inhibits A6JGZ7 [HPRD, NetworKIN, PhosphoSite, SIGNOR, iPTMnet, phosphoELM; PMID 17570479, 24225947]
6. A0A8I6GCP2 acts on A6JGZ7 [HPRD, PhosphoPoint; PMID 12062430]
7. Jak2 (Tyrosine-protein kinase JAK2) acts on A6JGZ7 [HPRD, PhosphoPoint; PMID 8702385]
8. Nek1 acts on A6JGZ7 [HPRD, PhosphoPoint; PMID 14690447]
9. Signalling regulators without a cited paper, each activates A6JGZ7: A0A8I6A6S0, Fzd5, Lrp6, Wnt3a [Wang]
10. A0A0G2JSI8 regulates transcription of A6JGZ7 [HTRIdb; PMID 20610535]
11. Foxp3 regulates transcription of A6JGZ7 [HTRIdb; PMID 20554955]
12. Binding partners, no direction known: A0A0G2K8L3 [ELM, HINT, HPRD, IntAct, Lit-BM-17; PMID 27453045, 15380617, 37219487]; A0A8I5ZRC2 [BioGRID, Wang; PMID 11929880]; A6ICT2 [HINT, HuRI, IntAct; PMID 33961781, 32296183]; A6JFL8 [HINT, HuRI, IntAct; PMID 32707033, 32296183]; Apc [HPRD, SPIKE; PMID 10092233]; Axin2 [HuRI, Wang]; Bub1b [ELM, HINT; PMID 23079597, 23345399, 23789096, 27350047, 27453045, 27998540, 37219487]; Ctla4 [HPRD, Lit-BM-17; PMID 11994459]; Dzip1 [HINT, HuRI, IntAct; PMID 21878643, 32296183]; Gnl3 [HPRD, Lit-BM-17, SPIKE; PMID 16097049, 17145710]; Ppp2r1a [HINT, HPRD, IntAct, SPIKE, Wang; PMID 11856313, 12370081, 17245430, 18782753, 26496610, 28330616, 32315618, 33961781, 7592815]; Ppp2r1b [HINT, IntAct, Wang; PMID 12370081, 17540176, 33961781]; Ppp2r5d [SPIKE, Wang; PMID 17145710]; Sgo1 [HINT, HPRD, IntAct, SPIKE, Wang; PMID 16541025, 33961781, 16541024, 17145710]; Sgo2 [HINT, IntAct, SPIKE; PMID 16541025, 33961781, 17145710]